Transport, Outer Membrane in Rhodoluna lacicola MWH Ta8
Subsystem of EMBL GEMs Rhodoluna lacicola MWH Ta8, a genome-scale metabolic model of Rhodoluna lacicola MWH Ta8. It holds 4 reactions and 1 gene.
The model file names no subsystems; reactions are grouped by the subsystem or pathway that their identifiers have in BiGG, VMH, KEGG or MetaCyc, so a group may be only a fragment of its pathway.

- 3-Oxoadipate [extracellular space] <=> 3-Oxoadipate [periplasm]. 3OXOADPt LPAREN ex RPAREN, no gene assigned.
- 4-Hydroxyphenylacetate [extracellular space] <=> 4-Hydroxyphenylacetate [periplasm]. 4-hydroxyphenylacetate transport via diffusion (extracellular to periplasm), encoded by WP_038501619.1.
- Myo-Inositol hexakisphosphate [extracellular space] => Myo-Inositol hexakisphosphate [periplasm]. Myo-inositol phosphate transport via diffusion (extracellular to periplasm), no gene assigned.
- Tetradecenoate (n-C14:1) [extracellular space] => Tetradecenoate (n-C14:1) [periplasm]. Tetradecenoate transport via facilitated irreversible diffusion (extracellular to periplasm), no gene assigned.